Organism: Brassica napus
Source: MapMan bin assignment (PLAZA 5.0)

Transcriptional co-activator (5):
A07p22140, C06p22190, C08p29680, C03p62080, A06p30890

Factor (15):
A01p42260 A03p00930 A03p15580 A05p39440 A09p00070 A10p00470 A10p10200 A10p32880 C03p01190 C03p18240 C05p00500 C05p58470 C09p00680 C09p42180 C09p73810

Complex (33):
A01p26150, A01p33600, A02p18110, A03p22520, A03p26120, A03p42190, A04p20140, A04p30100, A05p06390, A05p27280, A06p13380, A06p20850, A07p38790, A09p55420, A09p60360, C01p33230, C01p42940, C02p30160, C03p26670, C03p31160, C03p51640, C03p70830, C04p07360, C04p07390, C04p55850,
C04p67760, C05p15860, C05p25410, C05p42190, C06p34830, C06p46950, C08p38400, C08p43850

MapMan bin: Multi-process regulation > circadian clock system > evening element regulation
Identifier: 27.1.6
Parent bin: Multi-process regulation > circadian clock system
Child terms with annotated genes: Multi-process regulation > circadian clock system > evening element regulation > transcriptional co-activator (LNK) (5); Multi-process regulation > circadian clock system > evening element regulation > clock factor (REVEILLE) (15); Multi-process regulation > circadian clock system > evening element regulation > Evening Complex (EC) (33)
